# Caprolactam degradation - Microbulbifer aggregans
KEGG pathway micc00930
Organism: Microbulbifer aggregans (Prokaryotes > Bacteria > other Gammaproteobacteria > Microbulbifer)
Genes are placed on KEGG's reference pathway by orthology. The organism may not use every step.
Class: Metabolism > Xenobiotics biodegradation and metabolism

Reactions
  5-Carboxy-2-pentenoyl-CoA => (3S)-3-Hydroxyadipyl-CoA. 5-Carboxy-2-pentenoyl-CoA + H2O <=> (3S)-3-Hydroxyadipyl-CoA (R06942, EC 4.2.1.17). Catalysed by 3-hydroxyacyl-CoA dehydrogenase / enoyl-CoA hydratase / 3-hydroxybutyryl-CoA epimerase: fadJ (AUP74_00506); 3-hydroxyacyl-CoA dehydrogenase / enoyl-CoA hydratase / 3-hydroxybutyryl-CoA epimerase / enoyl-CoA isomerase: fadB_1 (AUP74_02257).
  (3S)-3-Hydroxyadipyl-CoA => 3-Oxoadipyl-CoA. (3S)-3-Hydroxyadipyl-CoA + NAD+ <=> 3-Oxoadipyl-CoA + NADH + H+ (R06941, EC 1.1.1.35). Catalysed by 3-hydroxyacyl-CoA dehydrogenase / enoyl-CoA hydratase / 3-hydroxybutyryl-CoA epimerase: fadJ; 3-hydroxyacyl-CoA dehydrogenase / enoyl-CoA hydratase / 3-hydroxybutyryl-CoA epimerase / enoyl-CoA isomerase: fadB_1.
  Cyclohexane => Cyclohexanol. Cyclohexane + Oxygen + NADH + H+ <=> Cyclohexanol + NAD+ + H2O (R06945, EC 1.14.15.3). Catalysed by alkane 1-monooxygenase: alkB (AUP74_02288).
